Valine, leucine and isoleucine biosynthesis - Ruania halotolerans
KEGG pathway rhal00290
Organism: Ruania halotolerans (Prokaryotes > Bacteria > Actinomycetota > Ruania)
Projected from a reference pathway through KEGG orthologs, so not all of it need apply to this organism.
Class: Metabolism > Amino acid metabolism

## Valine/isoleucine biosynthesis, pyruvate => valine / 2-oxobutanoate => isoleucine (module M00019, complete in this genome)
1) Pyruvate => (S)-2-Acetolactate. (S)-2-Acetolactate + CO2 <=> 2 Pyruvate (R00226, EC 2.2.1.6). Catalysed by acetolactate synthase I/II/III large subunit: LQF10_06460; acetolactate synthase I/III small subunit: ilvN (LQF10_06465).
2) (S)-2-Acetolactate <=> 3-Hydroxy-3-methyl-2-oxobutanoic acid (R05071, EC 1.1.1.86). Catalysed by ketol-acid reductoisomerase: ilvC (LQF10_06470).
3) 3-Hydroxy-3-methyl-2-oxobutanoic acid <=> (R)-2,3-Dihydroxy-3-methylbutanoate. (R)-2,3-Dihydroxy-3-methylbutanoate + NADP+ <=> 3-Hydroxy-3-methyl-2-oxobutanoic acid + NADPH + H+ (R04440, EC 1.1.1.86). Catalysed by ketol-acid reductoisomerase: ilvC.
Alternative to steps 2-3: (S)-2-Acetolactate => (R)-2,3-Dihydroxy-3-methylbutanoate. (R)-2,3-Dihydroxy-3-methylbutanoate + NADP+ <=> (S)-2-Acetolactate + NADPH + H+ (R04439, EC 1.1.1.86). Catalysed by ketol-acid reductoisomerase: ilvC.
4) (R)-2,3-Dihydroxy-3-methylbutanoate => 3-Methyl-2-oxobutanoic acid. (R)-2,3-Dihydroxy-3-methylbutanoate <=> 3-Methyl-2-oxobutanoic acid + H2O (R04441, EC 4.2.1.9). Catalysed by dihydroxy-acid dehydratase: ilvD (LQF10_06440), ilvD (LQF10_06445).
5) 3-Methyl-2-oxobutanoic acid => L-Valine. L-Valine + 2-Oxoglutarate <=> 3-Methyl-2-oxobutanoic acid + L-Glutamate (R01214, EC 2.6.1.42). Catalysed by branched-chain amino acid aminotransferase: LQF10_06495.
6) New starting compound: 2-Oxobutanoate => (S)-2-Aceto-2-hydroxybutanoate. Pyruvate + 2-Oxobutanoate <=> (S)-2-Aceto-2-hydroxybutanoate + CO2 (R08648, EC 2.2.1.6). Catalysed by acetolactate synthase I/II/III large subunit: LQF10_06460; acetolactate synthase I/III small subunit: ilvN.
7) (S)-2-Aceto-2-hydroxybutanoate <=> (R)-3-Hydroxy-3-methyl-2-oxopentanoate (R05069, EC 1.1.1.86). Catalysed by ketol-acid reductoisomerase: ilvC.
8) (R)-3-Hydroxy-3-methyl-2-oxopentanoate <=> (R)-2,3-Dihydroxy-3-methylpentanoate. (R)-2,3-Dihydroxy-3-methylpentanoate + NADP+ <=> (R)-3-Hydroxy-3-methyl-2-oxopentanoate + NADPH + H+ (R05068, EC 1.1.1.86). Catalysed by ketol-acid reductoisomerase: ilvC.
9) (R)-2,3-Dihydroxy-3-methylpentanoate => (S)-3-Methyl-2-oxopentanoic acid. (R)-2,3-Dihydroxy-3-methylpentanoate <=> (S)-3-Methyl-2-oxopentanoic acid + H2O (R05070, EC 4.2.1.9). Catalysed by dihydroxy-acid dehydratase: ilvD.
10) (S)-3-Methyl-2-oxopentanoic acid => L-Isoleucine. L-Isoleucine + 2-Oxoglutarate <=> (S)-3-Methyl-2-oxopentanoic acid + L-Glutamate (R02199, EC 2.6.1.42). Catalysed by branched-chain amino acid aminotransferase: LQF10_06495.

## Leucine biosynthesis, 2-oxoisovalerate => 2-oxoisocaproate (module M00432, complete in this genome)
1) 3-Methyl-2-oxobutanoic acid + Acetyl-CoA => alpha-Isopropylmalate. alpha-Isopropylmalate + CoA <=> Acetyl-CoA + 3-Methyl-2-oxobutanoic acid + H2O (R01213, EC 2.3.3.13). Catalysed by 2-isopropylmalate synthase: cimA (LQF10_06505), leuA (LQF10_10555).
2) alpha-Isopropylmalate <=> (2R,3S)-3-Isopropylmalate. alpha-Isopropylmalate <=> 2-Isopropylmaleate + H2O (R03968, EC 4.2.1.33). Catalysed by 3-isopropylmalate/(R)-2-methylmalate dehydratase large subunit: leuC (LQF10_06905); 3-isopropylmalate/(R)-2-methylmalate dehydratase small subunit: leuD (LQF10_06910). Then: (2R,3S)-3-Isopropylmalate <=> 2-Isopropylmaleate + H2O (R04001, EC 4.2.1.33). Catalysed by 3-isopropylmalate/(R)-2-methylmalate dehydratase large subunit: leuC; 3-isopropylmalate/(R)-2-methylmalate dehydratase small subunit: leuD.
3) (2R,3S)-3-Isopropylmalate => 4-Methyl-2-oxopentanoate. (2R,3S)-3-Isopropylmalate + NAD+ <=> (2S)-2-Isopropyl-3-oxosuccinate + NADH + H+ (R04426, EC 1.1.1.85). Catalysed by 3-isopropylmalate dehydrogenase: LQF10_06490. Then: 4-Methyl-2-oxopentanoate + CO2 <=> (2S)-2-Isopropyl-3-oxosuccinate (R01652). Non-enzymatic.

## Isoleucine biosynthesis, pyruvate => 2-oxobutanoate (module M00535, partly present)
1) Pyruvate => (R)-2-Methylmalate. Reaction R07399. No gene is listed for this step.
2) (R)-2-Methylmalate => 2-Methylmaleate. (R)-2-Methylmalate <=> 2-Methylmaleate + H2O (R03896, EC 4.2.1.35). Catalysed by 3-isopropylmalate/(R)-2-methylmalate dehydratase large subunit: leuC; 3-isopropylmalate/(R)-2-methylmalate dehydratase small subunit: leuD.
3) 2-Methylmaleate => D-erythro-3-Methylmalate. 2-Methylmaleate + H2O <=> D-erythro-3-Methylmalate (R03898, EC 4.2.1.35). Catalysed by 3-isopropylmalate/(R)-2-methylmalate dehydratase large subunit: leuC; 3-isopropylmalate/(R)-2-methylmalate dehydratase small subunit: leuD.
4) D-erythro-3-Methylmalate => 2-Oxobutanoate. 2-Oxobutanoate + CO2 + NADH + H+ <=> D-erythro-3-Methylmalate + NAD+ (R00994, EC 1.1.1.85). Catalysed by 3-isopropylmalate dehydrogenase: LQF10_06490.

## Further reactions
L-Threonine => 2-Oxobutanoate. L-Threonine <=> 2-Oxobutanoate + Ammonia (R00996, EC 4.3.1.19). Catalysed by threonine dehydratase: ilvA (LQF10_14245).
L-Leucine <=> 4-Methyl-2-oxopentanoate. L-Leucine + 2-Oxoglutarate <=> 4-Methyl-2-oxopentanoate + L-Glutamate (R01090, EC 2.6.1.42). Catalysed by branched-chain amino acid aminotransferase: LQF10_06495.

## Modules complete in this genome
Valine/isoleucine biosynthesis, pyruvate => valine / 2-oxobutanoate => isoleucine (M00019)
Isoleucine biosynthesis, threonine => 2-oxobutanoate => isoleucine (M00570)
Leucine biosynthesis, 2-oxoisovalerate => 2-oxoisocaproate (M00432)
